LPS core biosynthesis in Mucilaginibacter gossypiicola

Class: Bacterial outer membrane biogenesis. Proteins placed by automatic annotation (unreviewed entries).

Member: lipid IVA 3-deoxy-D-manno-octulosonic acid transferase (EC 2.4.99.12). Genes: SAMN05192574_116125 (A0A1H8TRX7)
  lipid IVA (E. coli) + CMP-3-deoxy-beta-D-manno-octulosonate = alpha-Kdo-(2->6)-lipid IVA (E. coli) + CMP + H(+) [RHEA:28066]
